# Ribosome - Macrococcus armenti
KEGG pathway mary03010
Organism: Macrococcus armenti (Prokaryotes > Bacteria > Bacilli > Macrococcus)
Projected from a reference pathway through KEGG orthologs, so not all of it need apply to this organism.
Class: Genetic Information Processing > Translation

[Genes]
  rpsA (LAU42_06030): 30S ribosomal protein S1 [K02945]
  rpsB (LAU42_04865): 30S ribosomal protein S2 [K02967]
  rpsC (LAU42_01090): 30S ribosomal protein S3 [K02982]
  rpsD (LAU42_07775): 30S ribosomal protein S4 [K02986]
  rpsE (LAU42_01145): 30S ribosomal protein S5 [K02988]
  rpsF (LAU42_11710): 30S ribosomal protein S6 [K02990]
  rpsG (LAU42_11105): 30S ribosomal protein S7 [K02992]
  rpsH (LAU42_01130): 30S ribosomal protein S8 [K02994]
  rpsI (LAU42_01230): 30S ribosomal protein S9 [K02996]
  rpsJ (LAU42_01055): 30S ribosomal protein S10 [K02946]
  rpsK (LAU42_01190): 30S ribosomal protein S11 [K02948]
  rpsL (LAU42_11110): 30S ribosomal protein S12 [K02950]
  rpsM (LAU42_01185): 30S ribosomal protein S13 [K02952]
  rpsN (LAU42_01125): 30S ribosomal protein S14 [K02954]
  rpsN (LAU42_05330): 30S ribosomal protein S14 [K02954]
  rpsO (LAU42_05030): 30S ribosomal protein S15 [K02956]
  rpsP (LAU42_04765): 30S ribosomal protein S16 [K02959]
  rpsQ (LAU42_01105): 30S ribosomal protein S17 [K02961]
  rpsR (LAU42_11700): 30S ribosomal protein S18 [K02963]
  rpsS (LAU42_01080): 30S ribosomal protein S19 [K02965]
  rpsT (LAU42_06635): 30S ribosomal protein S20 [K02968]
  rpsU (LAU42_06570): 30S ribosomal protein S21 [K02970]
  rplA (LAU42_11160): 50S ribosomal protein L1 [K02863]
  rplB (LAU42_01075): 50S ribosomal protein L2 [K02886]
  rplC (LAU42_01060): 50S ribosomal protein L3 [K02906]
  rplD (LAU42_01065): 50S ribosomal protein L4 [K02926]
  rplE (LAU42_01120): 50S ribosomal protein L5 [K02931]
  rplF (LAU42_01135): 50S ribosomal protein L6 [K02933]
  rplL (LAU42_11150): 50S ribosomal protein L7/L12 [K02935]
  rplI (LAU42_00090): 50S ribosomal protein L9 [K02939]
  rplJ (LAU42_11155): 50S ribosomal protein L10 [K02864]
  rplK (LAU42_11165): 50S ribosomal protein L11 [K02867]
  rplM (LAU42_01225): 50S ribosomal protein L13 [K02871]
  rplN (LAU42_01110): 50S ribosomal protein L14 [K02874]
  rplO (LAU42_01155): 50S ribosomal protein L15 [K02876]
  rplP (LAU42_01095): 50S ribosomal protein L16 [K02878]
  rplQ (LAU42_01200): 50S ribosomal protein L17 [K02879]
  rplR (LAU42_01140): 50S ribosomal protein L18 [K02881]
  rplS (LAU42_04785): 50S ribosomal protein L19 [K02884]
  rplT (LAU42_07540): 50S ribosomal protein L20 [K02887]
  rplU (LAU42_06920): 50S ribosomal protein L21 [K02888]
  rplV (LAU42_01085): 50S ribosomal protein L22 [K02890]
  rplW (LAU42_01070): 50S ribosomal protein L23 [K02892]
  rplX (LAU42_01115): 50S ribosomal protein L24 [K02895]
  LAU42_11430: 50S ribosomal protein L25/general stress protein Ctc [K02897]
  rpmA (LAU42_06910): 50S ribosomal protein L27 [K02899]
  rpmB (LAU42_04675): 50S ribosomal protein L28 [K02902]
  rpmC (LAU42_01100): 50S ribosomal protein L29 [K02904]
  rpmD (LAU42_01150): 50S ribosomal protein L30 [K02907]
  LAU42_10585: type B 50S ribosomal protein L31 [K02909]
  rpmF (LAU42_04360): 50S ribosomal protein L32 [K02911]
  rpmG (LAU42_05315): 50S ribosomal protein L33 [K02913]
  rpmG (LAU42_06395): 50S ribosomal protein L33 [K02913]
  rpmH (LAU42_11780): 50S ribosomal protein L34 [K02914]
  rpmI (LAU42_07545): 50S ribosomal protein L35 [K02916]
  rpmJ (LAU42_01180): 50S ribosomal protein L36 [K02919]
  LAU42_11115: ribosomal L7Ae/L30e/S12e/Gadd45 family protein [K07590]
  LAU42_10295: 16S ribosomal RNA [K01977]
  LAU42_09335: 16S ribosomal RNA [K01977]
  LAU42_11295: 16S ribosomal RNA [K01977]
  LAU42_11550: 16S ribosomal RNA [K01977]
  LAU42_01995: 16S ribosomal RNA [K01977]
  LAU42_09330: 23S ribosomal RNA [K01980]
  LAU42_10285: 23S ribosomal RNA [K01980]
  LAU42_11545: 23S ribosomal RNA [K01980]
  LAU42_11285: 23S ribosomal RNA [K01980]
  LAU42_02010: 23S ribosomal RNA [K01980]
  rrf (LAU42_02015): 5S ribosomal RNA [K01985]
  rrf (LAU42_09325): 5S ribosomal RNA [K01985]
  rrf (LAU42_10280): 5S ribosomal RNA [K01985]
  rrf (LAU42_11280): 5S ribosomal RNA [K01985]
  rrf (LAU42_11340): 5S ribosomal RNA [K01985]
  rrf (LAU42_11540): 5S ribosomal RNA [K01985]
